Nitrate reduction (assimilation) in Kocuria sediminis

Class: Nitrogen metabolism. Proteins placed by automatic annotation (unreviewed entries).

Member: assimilatory sulfite reductase (ferredoxin) (EC 1.8.7.1). Genes: nirB (GMA12_11275, A0A6N8GLE7)
  hydrogen sulfide + 6 oxidized [2Fe-2S]-[ferredoxin] + 3 H2O = sulfite + 6 reduced [2Fe-2S]-[ferredoxin] + 7 H(+) [RHEA:23132]
